Thiamine diphosphate biosynthesis in Parolsenella catena

Class: Cofactor biosynthesis. Proteins placed by automatic annotation (unreviewed entries).

Member: tRNA uracil 4-sulfurtransferase (EC 2.8.1.4). Genes: thiI (Pcatena_07430, A0A3G9K1H3)
  [ThiI sulfur-carrier protein]-S-sulfanyl-L-cysteine + a uridine in tRNA + 2 reduced [2Fe-2S]-[ferredoxin] + ATP + H(+) = [ThiI sulfur-carrier protein]-L-cysteine + a 4-thiouridine in tRNA + 2 oxidized [2Fe-2S]-[ferredoxin] + AMP + diphosphate [RHEA:24176]
  [ThiS sulfur-carrier protein]-C-terminal Gly-Gly-AMP + S-sulfanyl-L-cysteinyl-[cysteine desulfurase] + AH2 = [ThiS sulfur-carrier protein]-C-terminal-Gly-aminoethanethioate + L-cysteinyl-[cysteine desulfurase] + A + AMP + 2 H(+) [RHEA:43340]
